A KEGG organism pathway
Organism: Neobacillus novalis (Prokaryotes > Bacteria > Bacilli > Neobacillus)
Derived from the reference map by orthology, which does not show that the pathway is active here.

[Genes]
* secDF (QNH39_19640): protein translocase subunit SecDF [K12257]
* secE (QNH39_00625): preprotein translocase subunit SecE [K03073]
* secG (QNH39_22420): preprotein translocase subunit SecG [K03075]
* secY (QNH39_00800): preprotein translocase subunit SecY [K03076]
* yajC (QNH39_19665): preprotein translocase subunit YajC [K03210]
* yidC (QNH39_16505): membrane protein insertase YidC [K03217]
* spoIIIJ (QNH39_27970): YidC family membrane integrase SpoIIIJ [K03217]
* secA (QNH39_22855): preprotein translocase subunit SecA [K03070; EC 7.4.2.8]
* ftsY (QNH39_09515): signal recognition particle-docking protein FtsY [K03110]
* ffh (QNH39_09565): signal recognition particle protein [K03106; EC 3.6.5.4]
* QNH39_10980: twin-arginine translocase TatA/TatE family subunit [K03116]
* tatA (QNH39_16970): twin-arginine translocase TatA/TatE family subunit [K03116]
* QNH39_25370: twin-arginine translocase TatA/TatE family subunit [K03116]
* tatA (QNH39_25390): twin-arginine translocase TatA/TatE family subunit [K03116]
* tatC (QNH39_16965): twin-arginine translocase subunit TatC [K03118]
* tatC (QNH39_23960): twin-arginine translocase subunit TatC [K03118]
* tatC (QNH39_25395): twin-arginine translocase subunit TatC [K03118]

The pathway described above: Bacterial secretion system - Neobacillus novalis
KEGG pathway nnv03070
Class: Environmental Information Processing > Membrane transport
